Brast04G105700 targets
Brachypodium stacei, PlantRegMap

Method: promoter scan with the factor's binding motif, no further support

Genes with the motif in their promoter (252):
Brast06G027000, Brast03G169800, Brast08G061500, Brast01G084700, Brast07G028000, Brast10G091900, Brast05G222900, Brast01G264900, Brast02G334700, Brast01G256600, Brast10G067500, Brast01G353500, Brast01G364700, Brast02G221000, Brast09G220300, Brast01G209500, Brast03G287500, Brast09G262200, Brast02G161400, Brast02G013000, Brast04G057200, Brast10G059800, Brast09G234600, Brast01G397900, Brast07G074100,
Brast03G217000, Brast10G196500, Brast05G129100, Brast10G165600, Brast07G237300, Brast04G080500, Brast05G049800, Brast02G336300, Brast10G013700, Brast06G215100, Brast06G038600, Brast10G178100, Brast01G183800, Brast02G030800, Brast02G305300, Brast02G034900, Brast07G220700, Brast04G071500, Brast10G194400, Brast03G259000, Brast04G213400, Brast08G115800, Brast02G294800, Brast08G086100, Brast09G005900,
Brast03G099200, Brast05G004700, Brast04G005400, Brast07G012500, Brast04G102400, Brast04G078000, Brast09G236200, Brast09G099700, Brast08G002400, Brast06G111000, Brast02G388700, Brast09G216700, Brast10G069700, Brast08G166800, Brast05G070000, Brast06G001200, Brast01G270800, Brast04G128900, Brast03G040600, Brast02G334900, Brast02G008000, Brast04G150600, Brast01G218700, Brast03G308100, Brast05G226600,
Brast02G225900, Brast05G263500, Brast01G384300, Brast08G011600, Brast09G037400, Brast05G256000, Brast02G194700, Brast08G227200, Brast02G063800, Brast02G228800, Brast02G175200, Brast05G269300, Brast02G366200, Brast04G321800, Brast02G002300, Brast01G349200, Brast09G100700, Brast04G112100, Brast02G388600, Brast02G343200, Brast04G116100, Brast08G219500, Brast07G001100, Brast06G243000, Brast08G147700,
Brast03G067400, Brast08G111700, Brast09G245800, Brast03G216900, Brast07G057700, Brast05G231700, Brast09G222300, Brast05G167600, Brast02G062500, Brast06G236800, Brast08G048000, Brast02G027700, Brast01G116500, Brast08G113800, Brast06G149000, Brast07G039400, Brast03G045900, Brast02G122400, Brast05G003800, Brast04G218900, Brast03G180900, Brast04G314900, Brast06G213800, Brast04G137700, Brast04G207100,
Brast06G049700, Brast04G303300, Brast04G204300, Brast01G248000, Brast06G109700, Brast04G126300, Brast02G370200, Brast01G296500, Brast10G194800, Brast01G381800, Brast08G152900, Brast10G059100, Brast01G232100, Brast07G032200, Brast07G009100, Brast02G145100, Brast06G200500, Brast06G217200, Brast08G069300, Brast05G052400, Brast08G093100, Brast02G087400, Brast04G322700, Brast05G111000, Brast08G236700,
Brast03G284600, Brast02G076600, Brast08G194500, Brast05G191300, Brast06G054000, Brast05G261200, Brast06G177000, Brast10G079300, Brast03G118500, Brast02G002400, Brast08G058500, Brast07G126200, Brast09G225800, Brast05G052600, Brast04G315000, Brast04G174300, Brast01G161000, Brast04G317200, Brast03G252600, Brast09G202700, Brast03G197300, Brast02G109600, Brast10G116400, Brast08G194800, Brast07G057900,
Brast07G098000, Brast02G159600, Brast08G029400, Brast05G129400, Brast06G029000, Brast02G313500, Brast01G400500, Brast10G015600, Brast08G119100, Brast05G040000, Brast09G181600, Brast07G209500, Brast02G014000, Brast04G286500, Brast01G019300, Brast10G097900, Brast08G048800, Brast01G255800, Brast04G290300, Brast07G055900, Brast07G164700, Brast05G179800, Brast03G244700, Brast07G057800, Brast07G081000,
Brast04G234900, Brast01G090300, Brast08G170200, Brast07G080400, Brast10G043100, Brast10G182800, Brast02G034400, Brast10G121500, Brast02G028300, Brast02G352800, Brast10G020900, Brast02G039700, Brast04G173900, Brast02G308000, Brast03G123600, Brast02G191100, Brast06G203900, Brast04G235800, Brast09G004000, Brast10G083000, Brast08G159800, Brast07G055500, Brast03G062100, Brast01G386800, Brast03G210000,
Brast02G007900, Brast03G290400, Brast07G092600, Brast01G231900, Brast04G254500, Brast02G039600, Brast06G182400, Brast06G086200, Brast02G022900, Brast08G237100, Brast04G192700, Brast04G242300, Brast05G050800, Brast07G137000, Brast04G010300, Brast01G092000, Brast01G039000, Brast02G179300, Brast06G046600, Brast06G067400, Brast02G376600, Brast01G232200, Brast03G308600, Brast01G058300, Brast07G028400,
Brast08G222600, Brast01G182400
